Organism: Gossypium hirsutum
Source: MapMan bin assignment (PLAZA 5.0)

Genes assigned to this bin (8):
Gohir.1Z049380 Gohir.1Z050692 Gohir.A08G117233 Gohir.A12G124966 Gohir.D03G053280 Gohir.D04G180000 Gohir.D08G103900 Gohir.D10G139100

MapMan bin: Photosynthesis > photophosphorylation > photosystem II > PS-II complex > reaction center complex > component PsbI
Identifier: 1.1.1.2.1.6
Parent bin: Photosynthesis > photophosphorylation > photosystem II > PS-II complex > reaction center complex
